Path2Models BMID000000140437: Aminoacyl-tRNA biosynthesis
Organism: Thermotoga sp. (strain RQ2)
26 reactions and 52 genes.
The model assigns no subsystems; reactions are grouped by the KEGG pathway of their KEGG reaction, so a group may be only a fragment of its pathway. Arrows are two-way because the pipeline did not curate directions.

1. 10-Formyltetrahydrofolate:L-methionyl-tRNA N-formyltransferase (MNXR55425_i), EC 2.1.2.9
   (6S)-5,6,7,8-tetrahydrofolate + N-formylmethionyl-tRNA(fMet) <=> 10-formyltetrahydrofolate(2-) + Met-tRNA(Met)  (intracellular)
   Genes: TRQ2_0409
   KEGG R03940

2. L-Methionine:tRNAMet ligase (AMP-forming) (MNXR48613_i), EC 6.1.1.10
   H(+) + diphosphate(3-) + AMP + Met-tRNA(Met) <=> ATP + L-methionine zwitterion + tRNA(Met)  (intracellular)
   Genes: TRQ2_1732 or MetaCyc_GH49_1784_MONOMER
   KEGG R03659

3. L-Cysteine:tRNA(Cys) ligase (AMP-forming) (MNXR55176_i), EC 6.1.1.16
   H(+) + ATP + L-cysteine zwitterion + tRNA(Cys) <=> diphosphate(3-) + AMP + L-cysteinyl-tRNA(Cys)  (intracellular)
   Genes: TRQ2_0208 or TRQ2_1420 or MetaCyc_GH49_1463_MONOMER or MetaCyc_GH49_213_MONOMER
   KEGG R03650

4. L-glutamate:tRNA(Glu) ligase (AMP-forming) (MNXR48752_i), EC 6.1.1.17, 6.1.1.24
   ATP + L-glutamate + tRNA(Glu) <=> diphosphate(3-) + AMP + L-glutamyl-tRNA(Glu)  (intracellular)
   Genes: TRQ2_0944 or TRQ2_1478 or MetaCyc_GH49_975_MONOMER or MetaCyc_GH49_1525_MONOMER
   KEGG R05578

5. Glu-tRNA(Gln):L-glutamine amido-ligase(ADP-forming) (MNXR59559_i), EC 6.3.5.7
   H2O + ATP + L-glutamine zwitterion + L-glutamyl-tRNA(Glu) <=> 2 H(+) + ADP + L-glutamate + Gln-tRNA(Gln) + phosphate  (intracellular)
   Genes: TRQ2_0696 or TRQ2_1546 or TRQ2_1547 or MetaCyc_GH49_714_MONOMER or MetaCyc_GH49_1595_MONOMER or MetaCyc_GH49_1596_MONOMER
   KEGG R03905

6. L-Glutamine:tRNA(Gln) ligase (AMP-forming) (MNXR35885_i), EC 6.1.1.18
   H(+) + diphosphate(3-) + AMP + Gln-tRNA(Gln) <=> ATP + L-glutamine zwitterion + tRNA(Gln)  (intracellular)
   KEGG R03652

7. Asp-tRNA(Asn):L-glutamine amido-ligase (ADP-forming) (MNXR36000_i), EC 6.3.5.6
   H2O + ATP + L-glutamine zwitterion + L-aspartyl-tRNA(Asn) <=> 2 H(+) + ADP + L-glutamate + Asn-tRNA(Asn) + phosphate  (intracellular)
   Genes: TRQ2_0696 or TRQ2_1546 or TRQ2_1547 or MetaCyc_GH49_714_MONOMER
   KEGG R04212

8. L-Asparagine:tRNA(Asn) ligase (AMP-forming) (MNXR48605_i), EC 6.1.1.22
   H(+) + diphosphate(3-) + AMP + Asn-tRNA(Asn) <=> L-asparagine zwitterion + ATP + tRNA(Asn)  (intracellular)
   KEGG R03648

9. L-Aspartate:tRNAAsp ligase (AMP-forming) (MNXR48604_i), EC 6.1.1.-, 6.1.1.23
   ATP + L-aspartate(1-) + tRNA(Asn) <=> diphosphate(3-) + AMP + L-aspartyl-tRNA(Asn)  (intracellular)
   KEGG R03647

10. L-Aspartate:tRNA(Asp) ligase (AMP-forming) (MNXR55086_i), EC 6.1.1.12, 6.1.1.23
   ATP + L-aspartate(1-) + tRNA(Asp) <=> diphosphate(3-) + AMP + L-aspartyl-tRNA(Asn)  (intracellular)
   Genes: TRQ2_1333 or MetaCyc_GH49_1376_MONOMER
   KEGG R05577

11. L-Isoleucine:tRNA(Ile) ligase (AMP-forming) (MNXR48610_i), EC 6.1.1.5
   H(+) + diphosphate(3-) + AMP + L-isoleucyl-tRNA(Ile) <=> L-isoleucine zwitterion + ATP + tRNA(Ile)  (intracellular)
   Genes: TRQ2_1468 or MetaCyc_GH49_1515_MONOMER
   KEGG R03656

12. L-Histidine:tRNA(His) ligase (AMP-forming) (MNXR48609_i), EC 6.1.1.21
   H(+) + diphosphate(3-) + AMP + L-histidyl-tRNA(His) <=> L-histidine zwitterion + ATP + tRNA(His)  (intracellular)
   Genes: TRQ2_1726 or TRQ2_1765 or MetaCyc_GH49_1778_MONOMER
   KEGG R03655

13. L-Phenylalanine:tRNA(Ala) ligase (AMP-forming) (MNXR48614_i), EC 6.1.1.20
   H(+) + diphosphate(3-) + AMP + L-phenylalanyl-tRNA(Phe) <=> ATP + tRNA(Phe) + L-phenylalanine  (intracellular)
   Genes: TRQ2_0104 or TRQ2_0105 or MetaCyc_GH49_106_MONOMER or MetaCyc_GH49_105_MONOMER
   KEGG R03660

14. L-Arginine:tRNA(Arg) ligase (AMP-forming) (MNXR48603_i), EC 6.1.1.19
   2 H(+) + diphosphate(3-) + AMP + Arg-tRNA(Arg) <=> ATP + L-argininium(1+) + tRNA(Arg)  (intracellular)
   Genes: TRQ2_1723 or MetaCyc_GH49_1775_MONOMER
   KEGG R03646

15. glycine:tRNA(Gly) ligase (AMP-forming) (MNXR48608_i), EC 6.1.1.14
   H(+) + diphosphate(3-) + AMP + glycyl-tRNA(Gly) <=> glycine + ATP + tRNA(Gly)  (intracellular)
   Genes: TRQ2_0731 or TRQ2_0732 or MetaCyc_GH49_749_MONOMER or MetaCyc_GH49_750_MONOMER
   KEGG R03654

16. L-Serine:tRNA(Ser) ligase (AMP-forming) (MNXR48615_i), EC 6.1.1.11
   H(+) + diphosphate(3-) + AMP + L-seryl-tRNA(Ser) <=> ATP + L-serine + tRNA(Ser)  (intracellular)
   Genes: TRQ2_1450 or MetaCyc_GH49_1495_MONOMER
   KEGG R03662

17. L-serine:tRNASec ligase (AMP-forming) (MNXR60695_i), EC 6.1.1.11
   H(+) + ATP + L-serine + tRNA(Sec) <=> diphosphate(3-) + AMP + L-seryl-tRNA(Sec)  (intracellular)
   Genes: TRQ2_1450 or MetaCyc_GH49_1495_MONOMER
   KEGG R08218

18. L-Valine:tRNAVal ligase (AMP-forming) (MNXR50045_i), EC 6.1.1.9
   H(+) + diphosphate(3-) + AMP + L-valyl-tRNA(Val) <=> L-valine zwitterion + ATP + tRNA(Val)  (intracellular)
   Genes: TRQ2_1004 or MetaCyc_GH49_1035_MONOMER
   KEGG R03665

19. L-Alanine:tRNA(Ala) ligase (AMP-forming) (MNXR39686_i), EC 6.1.1.7
   H(+) + diphosphate(3-) + AMP + Ala-tRNA(Ala) <=> ATP + L-alanine zwitterion + tRNA(Ala)  (intracellular)
   Genes: TRQ2_1433 or MetaCyc_GH49_1476_MONOMER
   KEGG R03038

20. L-Lysine:tRNALys ligase (AMP-forming) (MNXR55679_i), EC 6.1.1.6
   H(+) + ATP + L-lysinium(1+) + MNXM95609 <=> diphosphate(3-) + AMP + L-lysyl-tRNA(Lys)  (intracellular)
   Genes: TRQ2_1129 or MetaCyc_GH49_1163_MONOMER
   KEGG R03658

21. L-Leucine:tRNA(Leu) ligase (AMP-forming) (MNXR48611_i), EC 6.1.1.4
   H(+) + diphosphate(3-) + AMP + Leu-tRNA(Leu) <=> L-leucine zwitterion + ATP + tRNA(Leu)  (intracellular)
   Genes: TRQ2_0780 or MetaCyc_GH49_810_MONOMER
   KEGG R03657

22. L-Threonine:tRNA(Thr) ligase (AMP-forming) (MNXR48616_i), EC 6.1.1.3
   H(+) + diphosphate(3-) + AMP + L-threonyl-tRNA(Thr) <=> L-threonine zwitterion + ATP + tRNA(Thr)  (intracellular)
   Genes: TRQ2_0187 or MetaCyc_GH49_191_MONOMER
   KEGG R03663

23. L-Tryptophan -tRNA(Trp) ligase (AMP-forming) (MNXR48617_i), EC 6.1.1.2
   H(+) + diphosphate(3-) + AMP + L-tryptophyl-tRNA(Trp) <=> ATP + tRNA(Trp) + L-tryptophan zwitterion  (intracellular)
   Genes: TRQ2_0443 or MetaCyc_GH49_450_MONOMER
   KEGG R03664

24. L-Tyrosine:tRNA(Tyr) ligase (AMP-forming) (MNXR39679_i), EC 6.1.1.1
   H(+) + diphosphate(3-) + AMP + L-tyrosyl-tRNA(Tyr) <=> ATP + L-tyrosine zwitterion + tRNA(Tyr)  (intracellular)
   Genes: TRQ2_0457 or MetaCyc_GH49_467_MONOMER
   KEGG R02918

25. L-proline:tRNA(Pro) ligase (AMP-forming) (MNXR39691_i), EC 6.1.1.15
   H(+) + diphosphate(3-) + AMP + L-prolyl-tRNA(Pro) <=> L-proline + ATP + tRNA(Pro)  (intracellular)
   Genes: TRQ2_0423 or MetaCyc_GH49_429_MONOMER
   KEGG R03661

26. L-Glutamate:tRNA(Gln) ligase (AMP-forming) (MNXR59509_i), EC 6.1.1.24
   H(+) + ATP + tRNA(Gln) + L-glutamate <=> diphosphate(3-) + AMP + L-glutamyl-tRNA(Glu)  (intracellular)
   Genes: TRQ2_1478 or MetaCyc_GH49_1525_MONOMER
   KEGG R03651